Organism: Cardamine hirsuta
Source: MapMan bin assignment (PLAZA 5.0)

Genes assigned to this bin (4):
CARHR059830, CARHR104570, CARHR164570, CARHR191250

MapMan bin: Clade-specific metabolism > Brassicaceae > glucosinolate degradation > nitrilase
Identifier: 30.1.2.5
Parent bin: Clade-specific metabolism > Brassicaceae > glucosinolate degradation
